# Cell division > cell cycle organisation > metaphase to anaphase transition > Anaphase-Promoting Complex/Cyclosome (APC/C)-dependent ubiquitination

Organism: Glycine max
Source: MapMan bin assignment (MapMan store resource 533)

Cell division > cell cycle organisation > metaphase to anaphase transition > Anaphase-Promoting Complex/Cyclosome (APC/C)-dependent ubiquitination > APC/C E3 ubiquitin protein ligase complex (22):
glyma.02g258100 glyma.07g162200 glyma.10g070000 glyma.18g121300 ILPA1 LOC100526925 LOC100527617 LOC100775410 LOC100783872 LOC100785127 LOC100785428 LOC100789971 LOC100802544 LOC100804373 LOC100805741 LOC100806981 LOC100808661 LOC100808673 LOC100813971 LOC100817356 LOC100818647 LOC100818974

Cell division > cell cycle organisation > metaphase to anaphase transition > Anaphase-Promoting Complex/Cyclosome (APC/C)-dependent ubiquitination > E2 ubiquitin-conjugating protein (4):
LOC100305664, LOC100820153, LOC100813446, LOC100527864

Cell division > cell cycle organisation > metaphase to anaphase transition > Anaphase-Promoting Complex/Cyclosome (APC/C)-dependent ubiquitination > activator protein (CCS52) (6):
LOC100785726, CCS52, LOC100797791, LOC100780928, LOC100808928, LOC100800467

Cell division > cell cycle organisation > metaphase to anaphase transition > Anaphase-Promoting Complex/Cyclosome (APC/C)-dependent ubiquitination > activator protein (CDC20) (4):
- LOC100784841 (cell division cycle 20.2, cofactor of APC complex)
- LOC100783578 (cell division cycle 20.2, cofactor of APC complex)
- LOC100801495 (cell division cycle 20.2, cofactor of APC complex)
- LOC100811967 (cell division cycle 20.2, cofactor of APC complex)

Identifier: 13.2.4.1
Parent bin: Cell division > cell cycle organisation > metaphase to anaphase transition
Child terms with annotated genes: Cell division > cell cycle organisation > metaphase to anaphase transition > Anaphase-Promoting Complex/Cyclosome (APC/C)-dependent ubiquitination > APC/C E3 ubiquitin protein ligase complex (22); Cell division > cell cycle organisation > metaphase to anaphase transition > Anaphase-Promoting Complex/Cyclosome (APC/C)-dependent ubiquitination > E2 ubiquitin-conjugating protein (4); Cell division > cell cycle organisation > metaphase to anaphase transition > Anaphase-Promoting Complex/Cyclosome (APC/C)-dependent ubiquitination > activator protein (CCS52) (6); Cell division > cell cycle organisation > metaphase to anaphase transition > Anaphase-Promoting Complex/Cyclosome (APC/C)-dependent ubiquitination > activator protein (CDC20) (4)
